Organism: Brassica napus. Proteins placed by automatic annotation (unreviewed entries).

Sub-pathway: UDP-alpha-D-glucuronate from UDP-alpha-D-glucose
Step 1 of 1: UDP-glucose 6-dehydrogenase (EC 1.1.1.22). Genes: BnaA09g29000D (GSBRNA2T00090607001, A0A078FSV8), BnaC09g42430D (GSBRNA2T00035215001, A0A078GIV2), BnaC06g12620D (GSBRNA2T00063183001, A0A078HGY9)
  UDP-alpha-D-glucose + 2 NAD(+) + H2O = UDP-alpha-D-glucuronate + 2 NADH + 3 H(+) [RHEA:23596]

Pathway: UDP-alpha-D-glucuronate biosynthesis (nucleotide-sugar biosynthesis) in Brassica napus.
